Organism: Listeria grayi DSM 20601. Proteins placed by automatic annotation (unreviewed entries).

Member: beta-ketoacyl-[acyl-carrier-protein] synthase III (EC 2.3.1.180); branched-chain beta-ketoacyl-[acyl-carrier-protein] synthase (EC 2.3.1.300). Genes: fabH (HMPREF0556_11612, D7UZT2)
  malonyl-[ACP] + acetyl-CoA + H(+) = 3-oxobutanoyl-[ACP] + CO2 + CoA [RHEA:12080]
  2-methylpropanoyl-CoA + malonyl-[ACP] + H(+) = 4-methyl-3-oxopentanoyl-[ACP] + CO2 + CoA [RHEA:42268]
  3-methylbutanoyl-CoA + malonyl-[ACP] + H(+) = 5-methyl-3-oxohexanoyl-[ACP] + CO2 + CoA [RHEA:42272]
  (2S)-2-methylbutanoyl-CoA + malonyl-[ACP] + H(+) = (4S)-4-methyl-3-oxohexanoyl-[ACP] + CO2 + CoA [RHEA:42276]
Member: 3-oxoacyl-[acyl-carrier-protein] reductase (EC 1.1.1.100). Genes: fabG (HMPREF0556_11225, D7UVJ1)
  a (3R)-hydroxyacyl-[ACP] + NADP(+) = a 3-oxoacyl-[ACP] + NADPH + H(+) [RHEA:17397]
Member: beta-ketoacyl-[acyl-carrier-protein] synthase I (EC 2.3.1.41); beta-ketoacyl-[acyl-carrier-protein] synthase II (EC 2.3.1.179). Genes: fabF (HMPREF0556_10789, D7UX28), fabF (HMPREF0556_11613, D7UZT3)
  a fatty acyl-[ACP] + malonyl-[ACP] + H(+) = a 3-oxoacyl-[ACP] + holo-[ACP] + CO2 [RHEA:22836]
  (9Z)-hexadecenoyl-[ACP] + malonyl-[ACP] + H(+) = 3-oxo-(11Z)-octadecenoyl-[ACP] + holo-[ACP] + CO2 [RHEA:55040]
Other members. Genes: acpP (HMPREF0556_11226, D7UVJ2), accB (HMPREF0556_12454, D7V016)

Pathway: fatty acid biosynthesis (lipid metabolism) in Listeria grayi DSM 20601.
